Flagellar assembly - Chlamydia pecorum PV3056/3
KEGG pathway cpeo02040
Organism: Chlamydia pecorum PV3056/3 (Prokaryotes > Bacteria > Chlamydiota > Chlamydia)
Genes are placed on KEGG's reference pathway by orthology. The organism may not use every step.
Class: Cellular Processes > Cell motility

## Genes
  CPE1_0865: type III secretion system protein [K02409]
  CPE1_0866: type III secretion system protein [K02411]
  CPE1_0867: type III secretion system ATPase [K02412; EC 7.4.2.8]
  CPE1_0040: type III secretion protein [K02417]
  CPE1_0413: type III secretion system protein [K02400]
  sigA (CPE1_0957): RNA polymerase sigma factor, sigma-70 family [K03086]
  rpoN (CPE1_0947): RNA polymerase factor sigma-54 [K03092]
  CPE1_0414: RNA polymerase sigma factor [K02405]
